1,6-anhydro-N-acetylmuramate degradation in Pseudidiomarina donghaiensis

Class: Amino-sugar metabolism. Proteins placed by automatic annotation (unreviewed entries).

Member: anhydro-N-acetylmuramic acid kinase (EC 2.7.1.170). Genes: anmK (CWE24_08855, A0A432XF92)
  1,6-anhydro-N-acetyl-beta-muramate + ATP + H2O = N-acetyl-D-muramate 6-phosphate + ADP + H(+) [RHEA:24952]
